AGORA2 Parapedobacter koreensis Jip14: Urea cycle
Organism: Parapedobacter koreensis Jip14
4 reactions and 4 genes.
Reactions are grouped by the subsystem they have in other AGORA2 strains.

1. Acetylornithine deacetylase, reversible, EC 3.5.1.14, 3.5.1.16
   N(2)-acetyl-L-ornithine + Water ⇌ Acetate + Ornithine  (cytoplasm)
   Genes: Parapedobacter_koreensis_Jip14__.RAST.CDS.1183 or Parapedobacter_koreensis_Jip14__.RAST.CDS.2587

2. ornithine carbamoyltransferase, EC 2.1.3.3
   Carbamoyl phosphate + Ornithine ⇌ L-citrulline + proton + hydrogenphosphate  (cytoplasm)
   Genes: Parapedobacter_koreensis_Jip14__.RAST.CDS.1186

3. N-acetyl-g-glutamyl-phosphate reductase, EC 1.2.1.38
   2-acetamido-5-oxopentanoate + Nicotinamide adenine dinucleotide phosphate + hydrogenphosphate ⇌ N-acetyl-L-gamma-glutamyl phosphate(3-) + proton + Nicotinamide adenine dinucleotide phosphate - reduced  (cytoplasm)
   Genes: Parapedobacter_koreensis_Jip14__.RAST.CDS.84

4. L-Glutamate 5-Semialdehyde Dehydratase (Spontaneous)
   L-Glutamate 5-semialdehyde → 1-Pyrroline-5-carboxylate + Water + proton  (cytoplasm)

Genes: Parapedobacter_koreensis_Jip14__.RAST.CDS.1183, Parapedobacter_koreensis_Jip14__.RAST.CDS.2587, Parapedobacter_koreensis_Jip14__.RAST.CDS.84, Parapedobacter_koreensis_Jip14__.RAST.CDS.1186